LPS core biosynthesis in Prauserella muralis

Class: Bacterial outer membrane biogenesis. Proteins placed by automatic annotation (unreviewed entries).

Other members. Genes: BAY60_12790 (A0A2V4B1R6)
